Peptidoglycan biosynthesis in Apilactobacillus bombintestini

Class: Cell wall biogenesis. Proteins placed by automatic annotation (unreviewed entries).

Member: D-alanine--D-alanine ligase (EC 6.3.2.4). Genes: ddl (D7I45_04565, A0A387B0V6)
  2 D-alanine + ATP = D-alanyl-D-alanine + ADP + phosphate + H(+) [RHEA:11224]
Member: UDP-N-acetylmuramate dehydrogenase (EC 1.3.1.98). Genes: murB (D7I45_04865, A0A387AVV9)
  UDP-N-acetyl-alpha-D-muramate + NADP(+) = UDP-N-acetyl-3-O-(1-carboxyvinyl)-alpha-D-glucosamine + NADPH + H(+) [RHEA:12248]
Member: glutamate racemase (EC 5.1.1.3). Genes: racE (D7I45_04325, A0A387APV0)
  L-glutamate = D-glutamate [RHEA:12813]
Member: UDP-N-acetylmuramoyl-L-alanine--D-glutamate ligase (EC 6.3.2.9). Genes: murD (D7I45_02585, A0A387AS09)
  UDP-N-acetyl-alpha-D-muramoyl-L-alanine + D-glutamate + ATP = UDP-N-acetyl-alpha-D-muramoyl-L-alanyl-D-glutamate + ADP + phosphate + H(+) [RHEA:16429]
Member: UDP-N-acetylmuramoyl-L-alanyl-D-glutamate--L-lysine ligase (EC 6.3.2.7). Genes: murE (D7I45_04085, A0A387ARW4)
  UDP-N-acetyl-alpha-D-muramoyl-L-alanyl-D-glutamate + L-lysine + ATP = UDP-N-acetyl-alpha-D-muramoyl-L-alanyl-gamma-D-glutamyl-L-lysine + ADP + phosphate + H(+) [RHEA:17969]
Member: UDP-N-acetylglucosamine 1-carboxyvinyltransferase (EC 2.5.1.7). Genes: murA (D7I45_05465, A0A387ASJ5), murA (D7I45_04620, A0A387B0X3)
  phosphoenolpyruvate + UDP-N-acetyl-alpha-D-glucosamine = UDP-N-acetyl-3-O-(1-carboxyvinyl)-alpha-D-glucosamine + phosphate [RHEA:18681]
Member: phospho-N-acetylmuramoyl-pentapeptide-transferase (EC 2.7.8.13). Genes: mraY (D7I45_02580, A0A387AUU2)
  UDP-N-acetyl-alpha-D-muramoyl-L-alanyl-gamma-D-glutamyl-L-lysyl-D-alanyl-D-alanine + di-trans,octa-cis-undecaprenyl phosphate = Mur2Ac(oyl-L-Ala-gamma-D-Glu-L-Lys-D-Ala-D-Ala)-di-trans,octa-cis-undecaprenyl diphosphate + UMP [RHEA:21920]
Member: undecaprenyldiphospho-muramoylpentapeptide beta-N-acetylglucosaminyltransferase (EC 2.4.1.227). Genes: murG (D7I45_02590, A0A387ASV3)
  Mur2Ac(oyl-L-Ala-gamma-D-Glu-L-Lys-D-Ala-D-Ala)-di-trans,octa-cis-undecaprenyl diphosphate + UDP-N-acetyl-alpha-D-glucosamine = beta-D-GlcNAc-(1->4)-Mur2Ac(oyl-L-Ala-gamma-D-Glu-L-Lys-D-Ala-D-Ala)-di-trans,octa-cis-undecaprenyl diphosphate + UDP + H(+) [RHEA:23192]
Member: UDP-N-acetylmuramate--L-alanine ligase (EC 6.3.2.8). Genes: murC (D7I45_03985, A0A387AU09)
  UDP-N-acetyl-alpha-D-muramate + L-alanine + ATP = UDP-N-acetyl-alpha-D-muramoyl-L-alanine + ADP + phosphate + H(+) [RHEA:23372]
Member: UDP-N-acetylmuramoyl-tripeptide--D-alanyl-D-alanine ligase (EC 6.3.2.10). Genes: murF (D7I45_05450, A0A387B1C5)
  D-alanyl-D-alanine + UDP-N-acetyl-alpha-D-muramoyl-L-alanyl-gamma-D-glutamyl-meso-2,6-diaminopimelate + ATP = UDP-N-acetyl-alpha-D-muramoyl-L-alanyl-gamma-D-glutamyl-meso-2,6-diaminopimeloyl-D-alanyl-D-alanine + ADP + phosphate + H(+) [RHEA:28374]
  UDP-N-acetyl-alpha-D-muramoyl-L-alanyl-gamma-D-glutamyl-L-lysine + D-alanyl-D-alanine + ATP = UDP-N-acetyl-alpha-D-muramoyl-L-alanyl-gamma-D-glutamyl-L-lysyl-D-alanyl-D-alanine + ADP + phosphate + H(+) [RHEA:16085]
Member: lipid II isoglutaminyl synthase (glutamine-hydrolyzing) (EC 6.3.5.13); glutaminase (EC 3.5.1.2). Genes: gatD (D7I45_04705, A0A387AS92)
  beta-D-GlcNAc-(1->4)-Mur2Ac(oyl-L-Ala-gamma-D-Glu-L-Lys-D-Ala-D-Ala)-di-trans,octa-cis-undecaprenyl diphosphate + L-glutamine + ATP + H2O = beta-D-GlcNAc-(1->4)-Mur2Ac(oyl-L-Ala-D-isoglutaminyl-L-Lys-D-Ala-D-Ala)-di-trans,octa-cis-undecaprenyl diphosphate + L-glutamate + ADP + phosphate + H(+) [RHEA:57928]
  L-glutamine + H2O = L-glutamate + NH4(+) [RHEA:15889]
Member: lipid II isoglutaminyl synthase (glutamine-hydrolyzing) (EC 6.3.5.13). Genes: murT (D7I45_04700, A0A387AVT7)
  beta-D-GlcNAc-(1->4)-Mur2Ac(oyl-L-Ala-gamma-D-Glu-L-Lys-D-Ala-D-Ala)-di-trans,octa-cis-undecaprenyl diphosphate + L-glutamine + ATP + H2O = beta-D-GlcNAc-(1->4)-Mur2Ac(oyl-L-Ala-D-isoglutaminyl-L-Lys-D-Ala-D-Ala)-di-trans,octa-cis-undecaprenyl diphosphate + L-glutamate + ADP + phosphate + H(+) [RHEA:57928]
  beta-D-GlcNAc-(1->4)-Mur2Ac(oyl-L-Ala-gamma-D-Glu-L-Lys-D-Ala-D-Ala)-di-trans,octa-cis-undecaprenyl diphosphate + ATP = beta-D-GlcNAc-(1->4)-Mur2Ac(oyl-L-Ala-gamma-D-O-P-Glu-L-Lys-D-Ala-D-Ala)-di-trans,octa-cis-undecaprenyl diphosphate + ADP [RHEA:59488]
  beta-D-GlcNAc-(1->4)-Mur2Ac(oyl-L-Ala-gamma-D-O-P-Glu-L-Lys-D-Ala-D-Ala)-di-trans,octa-cis-undecaprenyl diphosphate + NH4(+) = beta-D-GlcNAc-(1->4)-Mur2Ac(oyl-L-Ala-D-isoglutaminyl-L-Lys-D-Ala-D-Ala)-di-trans,octa-cis-undecaprenyl diphosphate + phosphate + H(+) [RHEA:57932]
Other members. Genes: D7I45_00155 (A0A387ARD3)
